Phospholipid metabolism in Acetonema longum DSM 6540

Class: Lipid metabolism. Proteins placed by automatic annotation (unreviewed entries).

Member: acyl phosphate:glycerol-3-phosphate acyltransferase (EC 2.3.1.275). Genes: plsY (ALO_05503, F7NGB7)
  an acyl phosphate + sn-glycerol 3-phosphate = a 1-acyl-sn-glycero-3-phosphate + phosphate [RHEA:34075]
Member: phosphate acyltransferase (EC 2.3.1.274). Genes: plsX (ALO_04271, F7NFM5)
  a fatty acyl-[ACP] + phosphate = an acyl phosphate + holo-[ACP] [RHEA:42292]
